Selenocysteinyl-tRNA(Sec) biosynthesis in Parahoeflea olei

Class: Aminoacyl-tRNA biosynthesis. Proteins placed by automatic annotation (unreviewed entries).

Sub-pathway: L-seryl-tRNA(Sec) from L-serine and tRNA(Sec)
Step 1 of 1: serine--tRNA ligase (EC 6.1.1.11). Genes: serS (AWJ14_21015, A0A1C1YZF9)
  tRNA(Ser) + L-serine + ATP = L-seryl-tRNA(Ser) + AMP + diphosphate + H(+) [RHEA:12292]
  tRNA(Sec) + L-serine + ATP = L-seryl-tRNA(Sec) + AMP + diphosphate + H(+) [RHEA:42580]
